Organism: Nocardioides szechwanensis. Proteins placed by automatic annotation (unreviewed entries).

Sub-pathway: D-glyceraldehyde 3-phosphate and beta-D-fructose 6-phosphate from D-ribose 5-phosphate and D-xylulose 5-phosphate (non-oxidative stage)
Step 2 of 3: transaldolase (EC 2.2.1.2). Genes: tal (SAMN05192576_1156, A0A1G9WU91)
  D-sedoheptulose 7-phosphate + D-glyceraldehyde 3-phosphate = D-erythrose 4-phosphate + beta-D-fructose 6-phosphate [RHEA:17053]

Sub-pathway: D-ribulose 5-phosphate from D-glucose 6-phosphate (oxidative stage)
Step 1 of 3: glucose-6-phosphate dehydrogenase (NADP(+)) (EC 1.1.1.49); glucose-6-phosphate dehydrogenase [NAD(P)(+)] (EC 1.1.1.363). Genes: zwf (SAMN05192576_1154, A0A1G9WSL0)
  D-glucose 6-phosphate + NADP(+) = 6-phospho-D-glucono-1,5-lactone + NADPH + H(+) [RHEA:15841]
Step 2 of 3: 6-phosphogluconolactonase (EC 3.1.1.31). Genes: pgl (SAMN05192576_1152, A0A1G9WSE3)
  6-phospho-D-glucono-1,5-lactone + H2O = 6-phospho-D-gluconate + H(+) [RHEA:12556]

Pathway: pentose phosphate pathway (carbohydrate degradation) in Nocardioides szechwanensis.
